MapMan bin: Coenzyme metabolism > iron-sulfur cluster assembly machinery > cytosolic CIA system > assembly phase > electron donor complex
Species: Spirodela polyrhiza
Database: MapMan bin assignment (PLAZA 5.0)
Identifier: 7.11.3.1.1
Parent bin: Coenzyme metabolism > iron-sulfur cluster assembly machinery > cytosolic CIA system > assembly phase
Child terms with annotated genes: Coenzyme metabolism > iron-sulfur cluster assembly machinery > cytosolic CIA system > assembly phase > electron donor complex > component DRE2 (1); Coenzyme metabolism > iron-sulfur cluster assembly machinery > cytosolic CIA system > assembly phase > electron donor complex > component TAH18 (1)

Coenzyme metabolism > iron-sulfur cluster assembly machinery > cytosolic CIA system > assembly phase > electron donor complex > component DRE2 (1):
Spipo11G0049500

Coenzyme metabolism > iron-sulfur cluster assembly machinery > cytosolic CIA system > assembly phase > electron donor complex > component TAH18 (1):
Spipo15G0029900
